Pathway: N-Glycan biosynthesis - Neomonachus schauinslandi (Hawaiian monk seal)
KEGG pathway nsu00510
Organism: Neomonachus schauinslandi (Hawaiian monk seal) (Eukaryotes > Animals > Mammals > Carnivora)
Genes are placed on KEGG's reference pathway by orthology. The organism may not use every step.
Class: Metabolism > Glycan biosynthesis and metabolism

N-glycans or asparagine-linked glycans are major constituents of glycoproteins in eukaryotes. N-glycans are covalently attached to asparagine with the consensus sequence of Asn-X-Ser/Thr by an N-glycosidic bond, GlcNAc b1- Asn. Biosynthesis of N-glycans begins on the cytoplasmic face of the ER membrane with the transferase reaction of UDP-GlcNAc and the lipid-like precursor P-Dol (dolichol phosphate) to generate GlcNAc a1- PP-Dol. After sequential addition of monosaccharides by ALG glycosyltransferases, the N-glycan precursor is attached by the OST (oligosaccharyltransferase) complex to the polypeptide chain that is being synthesized and translocated through the ER membrane. The protein-bound N-glycan precursor is subsequently trimmed, extended, and modified in the ER and Golgi by a complex series of reactions catalyzed by membrane-bound glycosidases and glycosyltransferases. N-glycans thus synthesized are classified into three types: high-mannose type, complex type, and hybrid type. Defects in N-glycan biosynthesis lead to a variety of human diseases known as congenital disorders of glycosylation.

## N-glycan precursor biosynthesis (module M00055, complete in this genome)
Step 1: Dolichyl phosphate => N-Acetyl-D-glucosaminyldiphosphodolichol. UDP-N-acetyl-alpha-D-glucosamine + Dolichyl phosphate <=> UMP + N-Acetyl-D-glucosaminyldiphosphodolichol (R05969, EC 2.7.8.15). Catalysed by UDP-N-acetylglucosamine--dolichyl-phosphate N-acetylglucosaminephosphotransferase: DPAGT1 (110586176).
Step 2: N-Acetyl-D-glucosaminyldiphosphodolichol => N,N'-Chitobiosyldiphosphodolichol. UDP-N-acetyl-D-glucosamine + N-Acetyl-D-glucosaminyldiphosphodolichol <=> UDP + N,N'-Chitobiosyldiphosphodolichol (R05970, EC 2.4.1.141). Catalysed by beta-1,4-N-acetylglucosaminyltransferase: ALG13 (110577458); beta-1,4-N-acetylglucosaminyltransferase: ALG14 (110580527).
Step 3: N,N'-Chitobiosyldiphosphodolichol => (GlcNAc)2 (Man)1 (PP-Dol)1. GDP-D-mannose + N,N'-Chitobiosyldiphosphodolichol <=> GDP + G00003 (R05972, EC 2.4.1.142). Catalysed by beta-1,4-mannosyltransferase: ALG1 (110587879).
Step 4: (GlcNAc)2 (Man)1 (PP-Dol)1 => (GlcNAc)2 (Man)2 (PP-Dol)1. GDP-D-mannose + G00003 <=> GDP + G00004 (R05973, EC 2.4.1.132). Catalysed by alpha-1,3/alpha-1,6-mannosyltransferase: ALG2 (110581325).
Step 5: (GlcNAc)2 (Man)2 (PP-Dol)1 => (GlcNAc)2 (Man)3 (PP-Dol)1. GDP-D-mannose + G00004 <=> GDP + G00005 (R06238, EC 2.4.1.257). Catalysed by alpha-1,3/alpha-1,6-mannosyltransferase: ALG2.
Step 6: (GlcNAc)2 (Man)3 (PP-Dol)1 => (GlcNAc)2 (Man)4 (PP-Dol)1. G00005 + GDP-D-mannose <=> G10526 + GDP (R06127, EC 2.4.1.131). Catalysed by alpha-1,2-mannosyltransferase: ALG11 (110570324).
Step 7: (GlcNAc)2 (Man)4 (PP-Dol)1 => (GlcNAc)2 (Man)5 (PP-Dol)1. G10526 + GDP-D-mannose <=> G00006 + GDP (R06128, EC 2.4.1.131). Catalysed by alpha-1,2-mannosyltransferase: ALG11.
Step 8: (GlcNAc)2 (Man)5 (PP-Dol)1 => (GlcNAc)2 (Man)6 (PP-Dol)1. Dolichyl phosphate D-mannose + G00006 <=> Dolichyl phosphate + G10595 (R06258, EC 2.4.1.258). Catalysed by alpha-1,3-mannosyltransferase: ALG3 (110582401).
Step 9: (GlcNAc)2 (Man)6 (PP-Dol)1 => (GlcNAc)2 (Man)7 (PP-Dol)1. Dolichyl phosphate D-mannose + G10595 <=> Dolichyl phosphate + G10596 (R06259, EC 2.4.1.259). Catalysed by alpha-1,2-mannosyltransferase: ALG9 (110586103).
Step 10: (GlcNAc)2 (Man)7 (PP-Dol)1 => (GlcNAc)2 (Man)8 (PP-Dol)1. Dolichyl phosphate D-mannose + G10596 <=> Dolichyl phosphate + G10597 (R06260, EC 2.4.1.260). Catalysed by alpha-1,6-mannosyltransferase: ALG12 (110578299).
Step 11: (GlcNAc)2 (Man)8 (PP-Dol)1 => (GlcNAc)2 (Man)9 (PP-Dol)1. Dolichyl phosphate D-mannose + G10597 <=> Dolichyl phosphate + G00007 (R06261, EC 2.4.1.261). Catalysed by alpha-1,2-mannosyltransferase: ALG9.
Step 12: From the substrate of step 1: Dolichyl phosphate => Dolichyl beta-D-glucosyl phosphate. UDP-glucose + Dolichyl phosphate <=> UDP + Dolichyl beta-D-glucosyl phosphate (R01005, EC 2.4.1.117). Catalysed by dolichyl-phosphate beta-glucosyltransferase: ALG5 (110570310).
Step 13: Dolichyl beta-D-glucosyl phosphate + (GlcNAc)2 (Man)9 (PP-Dol)1 => (Glc)1 (GlcNAc)2 (Man)9 (PP-Dol)1. Dolichyl D-glucosyl phosphate + G00007 <=> Dolichyl phosphate + G10598 (R06262, EC 2.4.1.267). Catalysed by alpha-1,3-glucosyltransferase: ALG6 (110571794).
Step 14: (Glc)1 (GlcNAc)2 (Man)9 (PP-Dol)1 => (Glc)2 (GlcNAc)2 (Man)9 (PP-Dol)1. Dolichyl D-glucosyl phosphate + G10598 <=> Dolichyl phosphate + G10599 (R06263, EC 2.4.1.265). Catalysed by alpha-1,3-glucosyltransferase: ALG8 (110593362).
Step 15: (Glc)2 (GlcNAc)2 (Man)9 (PP-Dol)1 => (Glc)3 (GlcNAc)2 (Man)9 (PP-Dol)1. Dolichyl D-glucosyl phosphate + G10599 <=> Dolichyl phosphate + G00008 (R06264, EC 2.4.1.256). Catalysed by alpha-1,2-glucosyltransferase: ALG10 (110580715).

## N-glycan biosynthesis, complex type (module M00075, complete in this genome)
Step 1: (GlcNAc)3 (Man)5 (Asn)1 => (GlcNAc)3 (Man)3 (Asn)1. G00013 + 2 H2O <=> G00014 + 2 alpha-D-Mannose (R05984, EC 3.2.1.114). Catalysed by alpha-mannosidase II: MAN2A2 (110572308), MAN2A1 (110590651).
Step 2: (GlcNAc)3 (Man)3 (Asn)1 => (GlcNAc)4 (Man)3 (Asn)1. UDP-N-acetyl-D-glucosamine + G00014 <=> UDP + G00015 (R05985, EC 2.4.1.143). Catalysed by alpha-1,6-mannosyl-glycoprotein beta-1,2-N-acetylglucosaminyltransferase: MGAT2 (110590607).
Step 3: (GlcNAc)4 (Man)3 (Asn)1 => (GlcNAc)5 (Man)3 (Asn)1. UDP-N-acetyl-D-glucosamine + G00015 <=> UDP + G00019 (R05986, EC 2.4.1.144). Catalysed by beta-1,4-mannosyl-glycoprotein beta-1,4-N-acetylglucosaminyltransferase: MGAT3 (110578165).
Step 4: From the product of step 2: (GlcNAc)4 (Man)3 (Asn)1 => (GlcNAc)5 (Man)3 (Asn)1. UDP-N-acetyl-D-glucosamine + G00015 <=> UDP + G00020 (R05987, EC 2.4.1.145). Catalysed by alpha-1,3-mannosylglycoprotein beta-1,4-N-acetylglucosaminyltransferase A/B: MGAT4D (110571253), MGAT4B (110580277), MGAT4A (110590377).
Step 5: (GlcNAc)5 (Man)3 (Asn)1 => (GlcNAc)6 (Man)3 (Asn)1. UDP-N-acetyl-D-glucosamine + G00020 <=> UDP + G00021 (R05991, EC 2.4.1.155). Catalysed by alpha-1,3(6)-mannosylglycoprotein beta-1,6-N-acetyl-glucosaminyltransferase: MGAT5 (110585642); mannosyl alpha-1,6-glycoprotein beta-1,6-N-acetyl-glucosaminyltransferase, isozyme B: MGAT5B (110572507).
Step 6: (GlcNAc)6 (Man)3 (Asn)1 => (GlcNAc)7 (Man)3 (Asn)1. UDP-N-acetyl-D-glucosamine + G00021 <=> UDP + G00022 (R05992, EC 2.4.1.201). Catalysed by alpha-1,3-mannosylglycoprotein beta-1,4-N-acetylglucosaminyltransferase C: 110577992, MGAT4C (123324832).
Step 7: From the product of step 2: (GlcNAc)4 (Man)3 (Asn)1 => Core fucose. GDP-L-fucose + G00015 <=> GDP + Core fucose (R05988, EC 2.4.1.68). Catalysed by glycoprotein 6-alpha-L-fucosyltransferase: FUT8 (110571400).
Step 8: Core fucose => (Gal)2 (GlcNAc)4 (LFuc)1 (Man)3 (Asn)1. 2 UDP-D-galactose + Core fucose <=> 2 UDP + G00017 (R05989, EC 2.4.1.38). Catalysed by beta-1,4-galactosyltransferase 1: B4GALT1 (110581489); beta-1,4-galactosyltransferase 2: B4GALT2 (110574981); beta-1,4-galactosyltransferase 3: B4GALT3 (110573392).
Step 9: (Gal)2 (GlcNAc)4 (LFuc)1 (Man)3 (Asn)1 => DS 3. 2 CMP-N-acetylneuraminate + G00017 <=> 2 CMP + DS 3 (R05990, EC 2.4.3.1). Catalysed by beta-galactoside alpha-2,6-sialyltransferase (sialyltransferase 1): ST6GAL1 (110582397), 110592705.

## N-glycan precursor trimming (module M00073, complete in this genome)
Step 1: (Glc)3 (GlcNAc)2 (Man)9 (Asn)1 => (Glc)2 (GlcNAc)2 (Man)9 (Asn)1. H2O + G00009 <=> beta-D-Glucose + G00171 (R05979, EC 3.2.1.106). Catalysed by mannosyl-oligosaccharide glucosidase: MOGS (110588775).
Step 2: (Glc)2 (GlcNAc)2 (Man)9 (Asn)1 => (Glc)1 (GlcNAc)2 (Man)9 (Asn)1. H2O + G00171 <=> D-Glucose + G00010 (R05980, EC 3.2.1.207). Catalysed by mannosyl-oligosaccharide alpha-1,3-glucosidase: 110576330.
Step 3: (Glc)1 (GlcNAc)2 (Man)9 (Asn)1 => (GlcNAc)2 (Man)9 (Asn)1. H2O + G00010 <=> D-Glucose + G00011 (R05981, EC 3.2.1.207). Catalysed by mannosyl-oligosaccharide alpha-1,3-glucosidase: 110576330.
Step 4: (GlcNAc)2 (Man)9 (Asn)1 => (GlcNAc)2 (Man)8 (Asn)1. H2O + G00011 <=> D-Mannose + G10694 (R06722, EC 3.2.1.209). Catalysed by endoplasmic reticulum Man9GlcNAc2 1,2-alpha-mannosidase: MAN1B1 (110581259).
Step 5: (GlcNAc)2 (Man)8 (Asn)1 => (GlcNAc)2 (Man)5 (Asn)1. G10694 + 3 H2O <=> G00012 + 3 D-Mannose (R12479, EC 3.2.1.113). Catalysed by mannosyl-oligosaccharide alpha-1,2-mannosidase: MAN1C1 (110575391), MAN1A2 (110580351), MAN1A1 (110583676).

## Further reactions
* (Glc)3 (GlcNAc)2 (Man)9 (PP-Dol)1 + Protein asparagine => Dolichyl diphosphate + (Glc)3 (GlcNAc)2 (Man)9 (Asn)1. Protein asparagine + G00008 <=> Dolichyl diphosphate + G00009 (R05976, EC 2.4.99.18). Catalysed by dolichyl-diphosphooligosaccharide---protein glycosyltransferase: STT3B (110570865), STT3A (110586360); dolichyl-diphosphooligosaccharide---protein glycosyltransferase subunit 1 (ribophorin I): RPN1 (110585109); dolichyl-diphosphooligosaccharide---protein glycosyltransferase subunit 2 (ribophorin II): RPN2 (110579365); dolichyl-diphosphooligosaccharide---protein glycosyltransferase subunit DAD1/OST2: DAD1 (110585127); dolichyl-diphosphooligosaccharide---protein glycosyltransferase subunit DDOST/WBP1: DDOST (110575161); dolichyl-diphosphooligosaccharide---protein glycosyltransferase subunit MAGT1/TUSC3: MAGT1 (110578492), TUSC3 (110584147); oligosaccharyltransferase complex subunit OSTC: OSTC (110575519); transmembrane protein 258: TMEM258 (110575886), 110576789; dolichyl-diphosphooligosaccharide--protein glycosyltransferase subunit KCP2: KRTCAP2 (110573484).
* Dolichol => Dolichyl phosphate. CTP + Dolichol <=> CDP + Dolichyl phosphate (R01018, EC 2.7.1.108). Catalysed by dolichol kinase: DOLK (110581424).
* GDP-mannose + Dolichyl phosphate => Dolichyl phosphate D-mannose. GDP-mannose + Dolichyl phosphate <=> GDP + Dolichyl phosphate D-mannose (R01009, EC 2.4.1.83). Catalysed by dolichol-phosphate mannosyltransferase: DPM1 (110576712); dolichol phosphate-mannose biosynthesis regulatory protein: DPM2 (110581601); dolichol-phosphate mannosyltransferase subunit 3: DPM3 (110573485), 110576868.
* (GlcNAc)2 (Man)5 (Asn)1 => (GlcNAc)3 (Man)5 (Asn)1. UDP-N-acetyl-D-glucosamine + G00012 <=> UDP + G00013 (R05983, EC 2.4.1.101). Catalysed by alpha-1,3-mannosyl-glycoprotein beta-1,2-N-acetylglucosaminyltransferase: MGAT1 (110581159).
* Dolichyl diphosphate => Dolichyl phosphate. Dolichyl diphosphate + H2O <=> Dolichyl phosphate + Orthophosphate (R01004, EC 3.6.1.43). Catalysed by dolichyldiphosphatase: DOLPP1 (110581533).
* Polyprenol => Dolichol. Dolichol + NADP+ <=> Polyprenol + NADPH + H+ (R12299, EC 1.3.1.94). Catalysed by 3-oxo-5-alpha-steroid 4-dehydrogenase 3 / polyprenol reductase: SRD5A3 (110590832).
* Polyprenol => ditrans,polycis-Polyprenal. Polyprenol + NAD+ <=> ditrans,polycis-Polyprenal + NADH + H+ (R13402, EC 1.1.1.441). Catalysed by polyprenol dehydrogenase [NAD(P)H]: DHRSX (110569930).
* ditrans,polycis-Polyprenal => Dolichal. Dolichal + NADP+ <=> ditrans,polycis-Polyprenal + NADPH + H+ (R13444, EC 1.3.1.94). Catalysed by 3-oxo-5-alpha-steroid 4-dehydrogenase 3 / polyprenol reductase: SRD5A3.
* Dolichal => Dolichol. Dolichol + NADP+ <=> Dolichal + NADPH + H+ (R13403, EC 1.1.1.441). Catalysed by polyprenol dehydrogenase [NAD(P)H]: DHRSX.

## Interactions and regulation (reference wiring, genes placed by orthology)
* Key: -> activation, -| inhibition, => induced expression, =| repressed expression, --- binding, -+- dissociation, ..> indirect effect, -/- lost interaction, ... state change.
* MAN1B1 is linked to MAN1C1/MAN1A2/MAN1A1 (relation type not given)
* MAN1C1/MAN1A2/MAN1A1 is linked to MGAT1 (relation type not given)

## Other genes on the map
* ST6GAL2 (110572027): beta-galactoside alpha-2,6-sialyltransferase (sialyltransferase 2) [K00779; EC 2.4.3.1]

## Modules complete in this genome
* N-glycan precursor biosynthesis (M00055)
* N-glycosylation by oligosaccharyltransferase (M00072)
* N-glycan precursor trimming (M00073)
* N-glycan biosynthesis, complex type (M00075)
